Regulon: LOC103830965 targets (part 1 of 3)
Species: Brassica rapa
Database: PlantRegMap

Genes with the motif in their promoter (4374):
LOC103836490, LOC103868153, LOC103838212, LOC103832299, LOC103833703, LOC103868939, LOC103833903, LOC103834206, LOC103845891, LOC103863868, LOC103868135, LOC103833503, LOC103850344, LOC103859752, LOC103870140, LOC103829522, LOC103865179, LOC103859582, LOC103857943, LOC103842575, LOC103850612, LOC103855860, LOC103830144, LOC103843973, LOC103845276,
LOC103846587, LOC103874423, LOC103867360, LOC103870586, LOC103852792, LOC103864783, LOC103859466, LOC103848841, LOC103850920, LOC103846138, LOC103843828, LOC103852577, LOC103842082, LOC103833787, LOC103862122, LOC103865611, LOC103839601, LOC103848533, LOC103843832, LOC103850613, LOC103845662, LOC103835800, LOC103874225, LOC103854417, LOC103852039,
LOC103830844, LOC103874338, LOC103840489, LOC103864110, LOC103866774, LOC103837405, LOC103842696, LOC103835235, LOC103869699, LOC103849195, LOC103854547, LOC103846906, LOC103840170, LOC103845100, LOC103873486, LOC103834192, LOC103850618, LOC103865320, LOC103865840, LOC103850519, LOC103864160, LOC103842514, LOC103828739, LOC103827573, LOC103842632,
LOC103871833, LOC103861139, LOC103854435, LOC103862411, LOC103875451, LOC103860821, LOC103855123, LOC103831052, LOC103846258, LOC103873188, LOC103833973, LOC103847215, LOC103848282, LOC103862248, LOC103842199, LOC103869211, LOC103871011, LOC103861119, LOC103868500, LOC103836489, LOC103849481, LOC103837479, LOC103853573, LOC103873653, LOC103841554,
LOC103858392, LOC103871813, LOC103870806, LOC103860803, LOC103868792, LOC103870675, LOC103873310, LOC103837204, LOC103865964, LOC103848993, LOC103865786, LOC103871152, LOC103869884, LOC103844731, LOC103836876, LOC103862853, LOC103862325, LOC103829261, LOC103855172, LOC103839928, LOC103840913, LOC103836609, LOC103841579, LOC103871858, LOC103853882,
LOC103837268, LOC103866968, LOC103866828, LOC103835335, LOC103843671, LOC103870895, LOC103843157, LOC103867469, LOC103839604, LOC103870624, LOC103874418, LOC103868607, LOC103837231, LOC103837897, LOC103833065, LOC103842938, LOC103866366, LOC103827790, LOC103871228, LOC103863920, LOC103835301, LOC103867589, LOC103836846, LOC103843869, LOC103859417,
LOC103872038, LOC103864599, LOC103829425, LOC103830093, LOC103859057, LOC103854645, LOC103848569, LOC103832510, LOC103855258, LOC103833493, LOC103831165, LOC103853266, LOC103873972, LOC103838684, LOC103870305, LOC103865978, LOC103827505, LOC103869407, LOC103843104, LOC103843209, LOC103848853, LOC103868608, LOC103832392, LOC103857279, LOC103862730,
LOC103859294, LOC103842460, LOC103842809, LOC103871347, LOC103856966, LOC103864310, LOC103864373, LOC103872123, LOC103869882, LOC103870511, LOC103868680, LOC103864743, LOC103861107, LOC103869446, LOC103874871, LOC103843266, LOC103838502, LOC103851306, LOC103874426, LOC103867825, LOC103836140, LOC103862969, LOC103837434, LOC103840906, LOC103850572,
LOC103867324, LOC103850935, LOC103870468, LOC103870540, LOC103853329, LOC103861930, LOC103860336, LOC103860611, LOC103847586, LOC103846786, LOC103867497, LOC103873281, LOC103856429, LOC103846702, LOC103831880, LOC103856312, LOC103828548, LOC103867396, LOC103830806, LOC103848524, LOC103832412, LOC103860644, LOC103872921, LOC103833128, LOC103873642,
LOC103832789, LOC103855789, LOC103838305, LOC103843633, LOC103847087, LOC103859262, LOC103865774, LOC103851096, LOC103851642, LOC103865542, LOC103868760, LOC103870267, LOC103844161, LOC103846211, LOC103830052, LOC103839096, LOC103854765, LOC103843596, LOC103865315, LOC103850681, LOC103863245, LOC103835148, LOC103830632, TRNAT-UGU, LOC103842303,
LOC103872590, LOC103828226, LOC103871046, LOC103827555, LOC103831308, LOC103865682, LOC103839660, LOC103860479, LOC103850677, LOC103849225, LOC103854460, LOC103837266, LOC103842248, LOC103829152, LOC103837536, LOC103863807, LOC103861755, LOC103837031, LOC103828565, LOC103830373, LOC103837052, LOC103869375, LOC103855136, LOC103839449, LOC103851782,
TRNAF-GAA, LOC103863685, LOC103858114, LOC103859195, LOC103837265, LOC103850857, LOC103838210, LOC103832552, LOC103870004, LOC103840397, LOC103833656, LOC103875353, LOC103865604, LOC103845892, LOC103829119, LOC103848218, LOC103870046, LOC103834640, LOC103854450, LOC103831397, LOC103852724, LOC103838155, LOC103833955, LOC103827950, LOC103833896,
LOC103833977, LOC103833413, LOC103855882, LOC103863858, LOC103856800, LOC103862790, LOC103838392, LOC103843692, LOC103844900, LOC103852427, LOC103832504, LOC103874210, LOC103845035, LOC103849210, LOC103853956, LOC103850074, LOC103842498, LOC103853554, LOC103835526, LOC103851725, LOC103830635, LOC103868382, LOC103859060, LOC103840442, LOC103850471,
LOC103850429, LOC103845516, LOC103830395, LOC103857698, LOC103868369, LOC103865249, LOC103842374, LOC103873224, LOC103868618, LOC103852725, LOC103828729, LOC103836994, LOC103859721, LOC103828434, LOC103832776, LOC103844488, LOC103846119, LOC103863507, LOC103869595, LOC103833667, LOC103853137, LOC103851136, LOC103833405, LOC103863374, LOC103833222,
LOC103841929, LOC103837140, LOC103865484, LOC103865283, LOC103845710, LOC103828407, LOC103873357, LOC103865723, LOC103856343, LOC103838881, LOC103875259, LOC103860079, LOC103862568, LOC103844070, LOC103860443, LOC103861160, LOC103866897, LOC103838328, LOC103828137, LOC103835352, LOC103865643, LOC103860073, LOC103837378, LOC103872403, LOC103864118,
LOC103837950, LOC103863604, LOC103869457, LOC103869545, LOC103859260, LOC103855498, LOC103828779, LOC103831542, LOC103853990, LOC103869479, LOC103857379, LOC103864256, LOC103847761, LOC103843591, LOC103862998, LOC103832540, LOC103837515, LOC103864558, LOC103873577, LOC103839364, LOC103871620, LOC103852909, LOC103845765, LOC103847598, LOC103851799,
LOC103872275, LOC103828187, LOC103854795, LOC103863768, LOC103843674, LOC103830608, LOC103841927, LOC103874980, LOC103848195, LOC103847273, LOC103837844, LOC103831429, LOC103836353, LOC103841647, LOC103845916, LOC103844636, LOC103846704, LOC103851746, LOC103842255, LOC103832217, LOC103843670, LOC103831886, LOC103868344, TRNAS-GCU, LOC103848425,
LOC103874579, LOC103832293, LOC103848811, LOC103841075, LOC103851610, LOC103856689, LOC103845685, LOC103870376, LOC103842542, LOC103851464, LOC103845546, LOC103856893, LOC103875031, LOC103852855, LOC103852587, LOC103860234, LOC103827751, LOC103854078, LOC103836512, LOC103837845, LOC103827888, LOC103863504, LOC103852543, LOC103827526, LOC103870196,
LOC103838043, LOC103872606, LOC103844217, LOC103865626, LOC103840525, LOC103832066, LOC103873221, LOC103856649, LOC103852010, LOC103828539, LOC103851788, LOC103870742, LOC103844258, LOC103831080, LOC103856750, LOC103853534, LOC103872322, LOC103834876, LOC103870223, LOC103869018, LOC103850105, LOC103854967, LOC103869815, LOC103867618, LOC103835683,
LOC103847841, LOC103833414, LOC103837721, LOC103841557, LOC103859689, LOC103869567, LOC103869844, LOC103868793, LOC103850299, LOC103843051, LOC103827700, LOC103873727, LOC103842759, LOC103838856, LOC103831973, LOC103854114, LOC103848458, LOC103855214, LOC103839892, LOC103828822, LOC103847414, LOC103846766, LOC103841233, LOC103828391, LOC103844603,
LOC103844370, LOC103844351, LOC103853559, LOC103829232, LOC103869498, LOC103849243, LOC103857850, LOC103834212, LOC103836190, LOC103830729, LOC103837413, LOC103847411, LOC103869578, LOC103843958, LOC103833635, LOC103856378, LOC103849773, LOC103831784, LOC103855867, LOC103871073, LOC103861112, LOC103851752, LOC103837321, LOC103857406, LOC103844196,
LOC103837029, LOC103831704, LOC103839241, LOC103863408, LOC103864343, LOC103855618, LOC103846309, LOC103872390, LOC103836697, LOC103837637, LOC103849509, LOC103864854, LOC103872315, LOC103871481, LOC103837564, LOC103846760, LOC103839068, LOC103847475, LOC103837117, LOC103867179, LOC103875430, LOC103834112, LOC103854334, LOC103871823, LOC103867272,
LOC103842584, LOC103837997, LOC103852157, LOC103843356, LOC103851194, LOC103849859, LOC103834230, LOC103846153, LOC103855950, LOC103867792, LOC103852278, LOC103866451, LOC103844353, LOC103854676, LOC103837976, TRNAD-GUC, LOC103852153, LOC103837970, LOC103829116, LOC103850779, LOC103829453, LOC103871097, LOC103834038, LOC103833905, LOC103850700,
LOC103869950, LOC103828635, LOC103847716, LOC103844362, LOC103863483, LOC103851811, LOC103871093, LOC103834150, LOC103838908, LOC103858682, LOC103874830, LOC103848180, LOC103837277, LOC103852053, LOC103842298, LOC103840023, LOC103852348, LOC103855818, LOC103835161, LOC103861038, LOC103845310, LOC103848638, LOC103865377, LOC103865151, LOC103853464,
LOC103844789, LOC103859089, LOC103841507, LOC103839030, LOC103849316, LOC103839723, LOC103862086, LOC103828955, LOC103866323, LOC103870037, LOC103849467, LOC103844756, LOC103840553, LOC103859391, LOC103844986, LOC103870637, LOC103872571, LOC103871010, LOC103855793, LOC103832494, LOC103861075, LOC103865160, LOC103841808, LOC103830755, LOC103832972,
LOC103860172, LOC103859846, LOC103848014, LOC103858687, LOC103840190, LOC103834047, LOC103860589, LOC103847419, LOC103835051, LOC103868199, LOC103860562, LOC103835863, LOC103852500, LOC103862679, LOC103873350, LOC103863997, LOC103853871, LOC103839948, LOC103838090, LOC103841843, LOC103855893, LOC103834465, LOC103829038, LOC103863195, LOC103841080,
LOC103834372, LOC103869531, LOC103835057, LOC103850361, LOC103851268, LOC103843028, LOC103857389, LOC103840469, LOC103831514, LOC103855230, LOC103829125, LOC103873418, LOC103841159, LOC103866981, LOC103865567, LOC103858053, LOC103872846, LOC103854554, LOC103857739, LOC103833528, LOC103866152, LOC103856008, LOC103874255, LOC103860182, LOC103832772,
LOC103858512, LOC103839188, LOC103844411, LOC103869412, LOC103864093, LOC103849700, LOC103855763, LOC103845242, LOC103834966, LOC103866691, LOC103832015, LOC103837196, LOC103836506, LOC103873463, LOC103838116, LOC103848635, LOC103861245, LOC103840034, LOC103871454, LOC103863384, LOC103845003, LOC103836953, LOC103853757, LOC103832884, LOC103873951,
LOC103871013, LOC103840724, LOC103874046, LOC103845591, LOC103869598, LOC103860908, LOC103850804, LOC103870301, LOC103832170, LOC103829878, LOC103829195, LOC103874878, LOC103830032, LOC103874337, LOC103854850, LOC103863746, LOC103846367, LOC103836089, LOC103828655, LOC103855308, LOC103843855, LOC103847139, LOC103832466, LOC103839903, LOC103873870,
LOC103859834, LOC103855877, LOC103829942, LOC103867470, LOC103843464, LOC103837563, LOC103849421, LOC103858545, LOC103837481, LOC103874045, LOC103871838, LOC103841740, LOC103856434, LOC103838079, LOC103831890, LOC103832530, LOC103829618, LOC103846463, LOC103858014, LOC103836504, LOC103846292, LOC103852171, LOC103851924, LOC103863005, LOC103834982,
LOC103834312, LOC103860151, LOC103852424, LOC103865949, LOC103837908, LOC103841628, LOC103870842, LOC103866331, LOC103836854, LOC103848295, LOC103855425, LOC103857165, LOC103869821, LOC103871384, LOC103843177, LOC103872938, LOC103838718, LOC103856187, LOC103874036, LOC103832887, LOC103857685, LOC103864169, LOC103866948, LOC103845028, LOC103869773,
LOC103829085, LOC103862001, LOC103835267, LOC103870456, LOC103861382, LOC103847330, LOC103875380, LOC103845241, LOC103872763, LOC103848257, LOC103867900, LOC103846428, LOC103863423, LOC103844287, LOC103832148, LOC103865027, LOC103855090, LOC103853229, LOC103847338, LOC103838534, LOC103844845, LOC103861040, LOC103870658, LOC103864853, LOC103832579,
LOC103855984, LOC103871357, LOC103843515, LOC103828184, LOC103853510, LOC103862140, LOC103839539, LOC103843387, LOC103848933, LOC103845218, LOC103851737, LOC103835491, LOC103837430, LOC103849178, LOC103861441, LOC103854362, LOC103842133, LOC103872970, LOC103837593, LOC103838125, LOC103850873, LOC103871750, LOC103859887, LOC103846234, LOC103837176,
LOC103873849, LOC103864431, LOC103846523, LOC103869566, LOC103863042, LOC103869478, LOC103844568, LOC103872477, LOC103831049, LOC103871291, LOC103838652, LOC103834658, LOC103867700, LOC103862431, LOC103840360, LOC103840494, LOC103827626, LOC103858887, LOC103858863, LOC103847307, LOC103851137, LOC103844794, LOC103830501, LOC103870542, LOC103829077,
LOC103860170, LOC103848955, LOC103874166, LOC103839671, LOC103875055, LOC103837523, LOC103868877, LOC103846802, LOC103828169, LOC103838139, LOC103844062, LOC103864851, LOC103874027, LOC103857992, LOC103851319, LOC103828831, LOC103859327, LOC103851208, LOC103851459, LOC103853857, LOC103840945, LOC103836878, LOC103830834, LOC103872580, LOC103866840,
LOC103852439, LOC103842190, LOC103871669, LOC103834576, LOC103845875, LOC103863118, LOC103861934, LOC103863592, LOC103868710, LOC103853121, LOC103849377, LOC103857884, LOC103864750, LOC103828105, LOC103846676, LOC103832516, LOC103847670, LOC103865530, LOC103872740, LOC103837310, LOC103832959, LOC103843777, LOC103842928, LOC103851414, LOC103860978,
LOC103874919, LOC103838288, LOC103838719, LOC103860626, LOC103832441, LOC103840142, LOC103850836, LOC103856392, LOC103873014, LOC103831576, LOC103863944, LOC103872635, LOC103854005, LOC103831007, LOC103841319, LOC103871721, LOC103843818, LOC103868558, LOC103846109, LOC103871805, LOC103839404, LOC103855570, LOC103830172, LOC103859388, LOC103870529,
LOC103857182, LOC103859410, LOC103861747, LOC103838233, LOC103871139, TRNAI-AAU, LOC103856528, LOC103855522, LOC103836740, LOC103875134, LOC103873112, LOC103861412, LOC103859855, LOC103829574, LOC103868049, LOC103859307, LOC103861508, LOC103838234, LOC103869427, LOC103851595, LOC103830281, LOC103841052, LOC103853300, LOC103853504, LOC103856080,
LOC103862425, LOC103859067, LOC103829820, LOC103840010, LOC103859799, LOC103866836, LOC103859208, LOC103860195, LOC103862412, LOC103864969, LOC103864521, LOC103857520, LOC103869409, LOC103846430, LOC103864421, LOC103872137, LOC103861113, LOC103838956, LOC103845944, LOC103858540, LOC103848504, LOC103867633, LOC103843672, LOC103872895, LOC103862163,
LOC103873976, LOC103840096, LOC103841070, LOC103864799, LOC103847362, LOC103832232, LOC103841705, LOC103875447, LOC103875109, LOC103870222, LOC103860955, LOC103837679, LOC103842317, LOC103859901, LOC103856985, LOC103867115, LOC103851455, LOC103853240, LOC103869694, LOC103851759, LOC103872142, LOC103856301, LOC103836951, LOC103861314, LOC103832350,
LOC103855936, LOC103857402, LOC103860488, LOC103862123, LOC103849397, LOC103846734, LOC103846141, LOC103851434, LOC103836946, LOC103828895, LOC103857395, LOC103833220, LOC103863124, LOC103857489, LOC103849639, LOC103853539, LOC103834721, LOC103842166, LOC103868471, LOC103872195, LOC103833848, LOC103849810, LOC103849635, LOC103828964, LOC103866431,
LOC103859128, LOC103865282, LOC103853752, LOC103831670, LOC103861234, LOC103839144, LOC103864584, LOC103860907, LOC103832059, LOC103875244, LOC103872451, LOC103842981, LOC103845095, LOC103851256, LOC103837569, LOC103842855, LOC103847073, LOC103868521, LOC103832375, LOC103839302, LOC103834156, LOC103835933, LOC103870843, LOC103839722, LOC103868191,
LOC103841818, LOC103875247, LOC103863467, LOC103846289, LOC103851314, LOC103829081, LOC103835899, LOC103839046, LOC103838539, LOC103847555, LOC103830895, LOC103845181, LOC103860037, LOC103842906, LOC103851258, LOC103857775, LOC103843469, LOC103847173, LOC103836983, LOC103846383, LOC103874739, LOC103837787, LOC103861891, LOC103829558, LOC103839622,
LOC103852968, LOC103865630, LOC103863495, LOC103844595, LOC103837603, LOC103837941, LOC103850368, LOC103840891, LOC103855684, LOC103837871, LOC103847442, LOC103871983, LOC103871597, LOC103865457, LOC103836416, LOC103833828, LOC103837971, LOC103837110, LOC103834253, LOC103836025, LOC103842765, LOC103829004, LOC103832092, LOC103866538, LOC103848745,
LOC103859328, LOC103845618, LOC103844010, LOC103865855, LOC103864389, LOC103873865, TRNAL-CAG, LOC103867541, LOC103854303, LOC103860407, LOC103866394, LOC103850561, LOC103866175, LOC103857221, LOC103841528, LOC103843518, LOC103868285, LOC103840228, LOC103874319, LOC103861764, LOC103832954, LOC103852869, LOC103843649, LOC103872658, LOC103862595,
LOC103831043, LOC103847420, LOC103855268, LOC103869240, LOC103832205, LOC103851798, LOC103863277, LOC103871804, LOC103845143, LOC103857938, TRNAY-GUA, LOC103870130, LOC103874902, LOC103867948, LOC103839108, LOC103839688, LOC103833677, LOC103853877, LOC103840990, LOC103873049, LOC103845183, LOC103865927, LOC103870104, LOC103860771, LOC103866964,
MIR5723, LOC103837088, LOC103845071, LOC103830980, LOC103841176, LOC103840487, LOC103874586, LOC103859062, LOC103853817, LOC103844997, LOC103849936, LOC103850721, LOC103863673, LOC103874634, LOC103850285, LOC103855039, LOC103856431, LOC103836060, LOC103854065, LOC103855458, LOC103851867, LOC103850956, LOC103852042, LOC103839436, LOC103871591,
LOC103859142, LOC103840424, LOC103859687, LOC103830492, LOC103853592, LOC103853172, LOC103870457, LOC103829603, LOC103875391, LOC103864255, LOC103831793, LOC103865395, LOC103859040, LOC103842794, LOC103850191, LOC103831911, LOC103857480, LOC103873803, LOC103830890, LOC103847839, LOC103869042, LOC103833152, LOC103837691, LOC103849665, LOC103854797,
LOC103830254, LOC103832434, LOC103850931, LOC103860660, LOC103844697, LOC103872122, LOC103855836, LOC103857200, LOC103832342, LOC103838099, LOC103864563, LOC103866365, LOC103870443, LOC103845805, LOC103837974, LOC103846300, LOC103830986, LOC103834884, LOC103833964, LOC103841367, LOC103860646, LOC103835566, LOC103830759, LOC103834440, LOC103869238,
LOC103865481, LOC103862917, LOC103850827, LOC103861290, LOC103860026, LOC103845524, LOC103829297, LOC103875334, LOC103851953, LOC103844513, LOC103838947, LOC103836897, LOC103840607, LOC103866967, LOC103842550, LOC103855115, LOC103841148, LOC103835830, TRNAM-CAU, LOC103830982, LOC103863270, LOC103832720, LOC103873739, LOC103865591, LOC103841409,
LOC103828504, LOC103845084, LOC103841707, LOC103873331, LOC103863427, LOC103871618, LOC103854317, LOC103866997, LOC103867308, LOC103851385, LOC103837608, LOC103866795, LOC103834649, LOC103871047, LOC103846072, LOC103851121, LOC103873568, LOC103862165, LOC103844323, LOC103858241, LOC103850708, LOC103838667, LOC103870935, LOC103843424, LOC103870348,
LOC103832461, LOC103875161, LOC103851081, LOC103860691, LOC103860302, LOC103847055, LOC103859725, LOC103867393, LOC103829952, LOC103847085, LOC103833304, LOC103872577, LOC103857179, LOC103859270, LOC103850741, LOC103840646, LOC103855111, LOC103839493, LOC103871373, LOC103874757, LOC103846294, LOC103831113, LOC103856741, LOC103839067, LOC103831680,
LOC103849253, LOC103834101, LOC103831094, LOC103830504, LOC103835874, LOC103834203, LOC103849775, LOC103862037, LOC103836204, LOC103828561, LOC103856830, LOC103857686, LOC103831065, LOC103861634, LOC103851458, LOC103831693, LOC103852343, LOC103829941, LOC103842997, LOC103867103, LOC103836718, LOC103856225, LOC103845511, LOC103830397, LOC103860224,
LOC103868550, LOC103837077, LOC103865589, LOC103851287, LOC103864539, LOC103834113, LOC103849000, LOC103868311, LOC103838335, LOC103834753, LOC103841131, LOC103836630, LOC103850296, LOC103860557, LOC103864943, LOC103845608, LOC103840119, LOC103870596, LOC103868545, LOC103859819, LOC103831575, LOC103853946, LOC103831950, LOC103842629, LOC103840153,
LOC103842278, LOC103870442, LOC103828703, LOC103854344, LOC103843811, LOC103845415, LOC103829617, LOC103872834, LOC103838635, LOC103830146, LOC103867378, LOC103843654, LOC103832220, LOC103861763, LOC103839263, LOC103841933, LOC103859787, LOC103829606, LOC103832610, LOC103835875, LOC103853626, LOC103845779, LOC103844642, LOC103871691, LOC103827721,
LOC103841235, LOC103851874, LOC103870023, LOC103828067, LOC103873828, LOC103834853, LOC103866819, LOC103866643, LOC103860672, LOC103839105, LOC103864216, LOC103840163, LOC103856835, LOC103864295, LOC103838620, LOC103843280, LOC103868233, LOC103857265, LOC103832279, LOC103871998, LOC103830141, LOC103842177, LOC103841273, LOC103839476, LOC103832588,
LOC103837142, LOC103841308, LOC103874901, LOC103870533, LOC103851022, LOC103841587, LOC103854582, LOC103835901, LOC103841104, LOC103839644, LOC103854661, LOC103842925, LOC103853991, LOC103832231, LOC103844990, LOC103854311, LOC103860822, LOC103841689, LOC103859132, LOC103870778, LOC103863654, LOC103832089, LOC103835201, LOC103874048, LOC103871616,
LOC103859022, LOC103856304, LOC103862645, LOC103845672, LOC103836051, LOC103845707, LOC103865438, LOC103875164, LOC103854459, LOC103840453, LOC103872715, LOC103834625, LOC103855327, LOC103848285, LOC103870088, LOC103847595, LOC103843819, LOC103838257, LOC103852377, LOC103873421, LOC103828513, LOC103863603, LOC103861542, LOC103842676, LOC103859213,
LOC103865016, LOC103873628, LOC103830124, LOC103852919, LOC103862617, LOC103860837, LOC103871577, LOC103854422, TRNAA-AGC, LOC103830312, LOC103835209, LOC103831408, LOC103859409, LOC103873835, LOC103855124, LOC103832310, LOC103836686, LOC103834083, LOC103868691, LOC103828914, LOC103845434, LOC103829705, LOC103872079, LOC103867329, LOC103843615
